folate polyglutamylation II

Organism: Sphagnum fallax
Source: SfallaxCyc enzyme list, placed on PMN pathways by enzyme name (computationally predicted pathway/genome database)

Steps:
1. a tetrahydrofolate + n-1 H2O => 5,6,7,8-tetrahydrofolate + n-1 L-glutamate (EC 3.4.19.9; RXN-3741)
   enzyme: Folatepolyglutamate(n), encoded by Sphfalx09G034700, Sphfalx03G130800, Sphfalx19G074900
   follows step 2
2. a folylpolyglutamate(n) + L-glutamate + ATP => a folylpolyglutamate(n) + phosphate + ADP (EC 6.3.2.17; RXN-3742)
   no enzyme is linked to this step in the database

Genes (3): Sphfalx09G034700, Sphfalx03G130800, Sphfalx19G074900

Identifier: PWY-2161B-PMN
Pathway class: Folate Biosynthesis
Linked pathways: tetrahydrofolate biosynthesis II

Summary (from the reference record of this pathway):
General background: Folates represent key compounds involved in one-carbon metabolism including the biosynthesis of methionine, purines, thymidylate and panthotenate [PMID 11337394]. In general, tetrahydrofolates have a γ-linked polyglutamyl tail with up to seven residues linked to the first glutamate which are subject to ongoing synthesis and turnover [PMID 11960743]. The polyglutamyl tail has been discussed as critical pre-condition for enzyme activity; whereas in contrast to that most carriers prefer monoglutamates [PMID 11310973] About the pathway: There are two enzymes involved in this pathway, the folylpolyglutamate synthase that catalyzes the conversion of folates to polyglutamates and the γ-glutamyl hydrolase (also referred to as pteroyl-γ-glutamyl hydrolase that catalyzes the opposite reaction. Both folypolylglutamate synthase and γ-glutamyl hydrolase exist in Arabidopsis as small gene families. Three cDNA's encoded for folylpolyglutamate synthetase activity (FPGS) but did not exhibit any dihydrofolate synthetase activity (DHFS). The FPGS in generating the polyglutamylated isoforms prevent the transport of unconjugated tetrahydrofolates and process their cell-compartment-dependent biosynthesis [PMID 11752472]. The γ-glutamyl hydrolase has been shown to exist in Arabidopsis in a small family of genes that are tandemly arranged on chromosome 1. Two out of those three genes encoding for the hydrolase have been recombinant expressed and partially characterized in E. coli. They differ in terms of their cleavage pattern indicating that they may complement each other in hydrolyzing the polyglutamyl tail in vivo [PMID 15961386]. It is also interesting to notice the finding that folate deglutamylation may occur extracellularly in plants although the physiological meaning remains to be determined [PMID 8912628].
